A KEGG organism pathway
Organism: Streptomyces stoeckheimensis (Prokaryotes > Bacteria > Actinomycetota > Streptomyces)
Derived from the reference map by orthology, which does not show that the pathway is active here.
Only part of this genome's gene assignments is listed here.

Reaction sequence 1 (genes listed for only part of it)
1. CO2 + D-Ribulose 1,5-bisphosphate => 3-Phospho-D-glycerate. Reaction R00024.
2. 3-Phospho-D-glycerate => 3-Phospho-D-glyceroyl phosphate. ATP + 3-Phospho-D-glycerate <=> ADP + 3-Phospho-D-glyceroyl phosphate (R01512, EC 2.7.2.3). Catalysed by phosphoglycerate kinase: pgk (ACE1OC_30590).
3. 3-Phospho-D-glyceroyl phosphate => D-Glyceraldehyde 3-phosphate. Reaction R01061 or R01063.
4. D-Glyceraldehyde 3-phosphate <=> Glycerone phosphate (R01015, EC 5.3.1.1). Catalysed by triosephosphate isomerase (TIM): tpiA (ACE1OC_30595).
5. D-Glyceraldehyde 3-phosphate + Glycerone phosphate => D-Fructose 1,6-bisphosphate. Reaction R01068.
6. D-Fructose 1,6-bisphosphate => D-Fructose 6-phosphate. D-Fructose 1,6-bisphosphate + H2O <=> D-Fructose 6-phosphate + Orthophosphate (R00762, EC 3.1.3.11). Catalysed by fructose-1,6-bisphosphatase II: glpX (ACE1OC_14955).
7. D-Fructose 6-phosphate + D-Glyceraldehyde 3-phosphate <=> D-Erythrose 4-phosphate + D-Xylulose 5-phosphate (R01067, EC 2.2.1.1). Catalysed by transketolase: ACE1OC_07265.
8. D-Erythrose 4-phosphate + Glycerone phosphate => Sedoheptulose 1,7-bisphosphate. Reaction R01829.
9. From the product of step 7: D-Erythrose 4-phosphate + D-Fructose 6-phosphate => Sedoheptulose 7-phosphate + D-Glyceraldehyde 3-phosphate. Sedoheptulose 7-phosphate + D-Glyceraldehyde 3-phosphate <=> D-Erythrose 4-phosphate + D-Fructose 6-phosphate (R08575, EC 2.2.1.2). Catalysed by transaldolase: tal (ACE1OC_30630).
10. From the product of step 8: Sedoheptulose 1,7-bisphosphate => Sedoheptulose 7-phosphate. Reaction R01845.
11. Sedoheptulose 7-phosphate + D-Glyceraldehyde 3-phosphate <=> D-Ribose 5-phosphate + D-Xylulose 5-phosphate (R01641, EC 2.2.1.1). Catalysed by transketolase: ACE1OC_07265.
12. D-Ribose 5-phosphate => D-Ribulose 5-phosphate. Reaction R01056.
13. From the product of step 11: D-Xylulose 5-phosphate => D-Ribulose 5-phosphate. D-Ribulose 5-phosphate <=> D-Xylulose 5-phosphate (R01529, EC 5.1.3.1). Catalysed by ribulose-phosphate 3-epimerase: rpe (ACE1OC_33040).
14. D-Ribulose 5-phosphate => D-Ribulose 1,5-bisphosphate. Reaction R01523.

Reaction sequence 2 (genes listed for only part of it)
1. Phosphoenolpyruvate => Oxaloacetate. Orthophosphate + Oxaloacetate <=> H2O + Phosphoenolpyruvate + CO2 (R00345, EC 4.1.1.31). Catalysed by phosphoenolpyruvate carboxylase: ppc (ACE1OC_24715).
2. Oxaloacetate => (S)-Malate. Reaction R00343.
3. (S)-Malate <=> Pyruvate + CO2. Reaction R00216.
4. Pyruvate => Phosphoenolpyruvate. ATP + Pyruvate + Orthophosphate <=> AMP + Phosphoenolpyruvate + Diphosphate (R00206, EC 2.7.9.1). Catalysed by pyruvate, orthophosphate dikinase: ppdK (ACE1OC_27570), ppdK (ACE1OC_36925).

This pathway is Carbon fixation in photosynthetic organisms - Streptomyces stoeckheimensis.
KEGG pathway ssto00710
Class: Metabolism > Energy metabolism
